A KEGG organism pathway
Organism: Fervidibacillus albus (Prokaryotes > Bacteria > Bacilli > Fervidibacillus)
Genes are placed on KEGG's reference pathway by orthology. The organism may not use every step.
Only part of this genome's gene assignments is listed here.

Reactions:
- 1-Hydroxymethylnaphthalene => 1-Naphthaldehyde. 1-Hydroxymethylnaphthalene + NAD+ <=> 1-Naphthaldehyde + NADH + H+ (R06917, EC 1.1.1.1). Catalysed by acetaldehyde dehydrogenase / alcohol dehydrogenase: adhE (OE104_10615).
- (2-Naphthyl)methanol => 2-Naphthaldehyde. (2-Naphthyl)methanol + NAD+ <=> 2-Naphthaldehyde + NADH + H+ (R06927, EC 1.1.1.1). Catalysed by acetaldehyde dehydrogenase / alcohol dehydrogenase: adhE.

This pathway is Naphthalene degradation - Fervidibacillus albus.
KEGG pathway faf00626
Class: Metabolism > Xenobiotics biodegradation and metabolism
